Pathway: Valine, leucine and isoleucine biosynthesis - Methanoculleus bourgensis MAB1
KEGG pathway mema00290
Organism: Methanoculleus bourgensis MAB1 (Prokaryotes > Archaea > Methanobacteriota > Methanoculleus)
The steps and any description are KEGG's general ones. This genome's genes are matched to them by orthology.
Class: Metabolism > Amino acid metabolism

Valine/isoleucine biosynthesis, pyruvate => valine / 2-oxobutanoate => isoleucine (module M00019, partly present)
1) Pyruvate => (S)-2-Acetolactate. (S)-2-Acetolactate + CO2 <=> 2 Pyruvate (R00226, EC 2.2.1.6). Catalysed by acetolactate synthase I/II/III large subunit: ilvI (MMAB1_3044); acetolactate synthase I/III small subunit: ilvH (MMAB1_3045).
2) (S)-2-Acetolactate <=> 3-Hydroxy-3-methyl-2-oxobutanoic acid (R05071, EC 1.1.1.86). Catalysed by ketol-acid reductoisomerase: ilvC (MMAB1_1759).
3) 3-Hydroxy-3-methyl-2-oxobutanoic acid <=> (R)-2,3-Dihydroxy-3-methylbutanoate. (R)-2,3-Dihydroxy-3-methylbutanoate + NADP+ <=> 3-Hydroxy-3-methyl-2-oxobutanoic acid + NADPH + H+ (R04440, EC 1.1.1.86). Catalysed by ketol-acid reductoisomerase: ilvC.
  Alternative to steps 2-3: (S)-2-Acetolactate => (R)-2,3-Dihydroxy-3-methylbutanoate. (R)-2,3-Dihydroxy-3-methylbutanoate + NADP+ <=> (S)-2-Acetolactate + NADPH + H+ (R04439, EC 1.1.1.86). Catalysed by ketol-acid reductoisomerase: ilvC.
4) (R)-2,3-Dihydroxy-3-methylbutanoate => 3-Methyl-2-oxobutanoic acid. Reaction R04441. No gene is listed for this step.
5) 3-Methyl-2-oxobutanoic acid => L-Valine. L-Valine + 2-Oxoglutarate <=> 3-Methyl-2-oxobutanoic acid + L-Glutamate (R01214, EC 2.6.1.42). Catalysed by branched-chain amino acid aminotransferase: ilvE (MMAB1_0935).
6) New starting compound: 2-Oxobutanoate => (S)-2-Aceto-2-hydroxybutanoate. Pyruvate + 2-Oxobutanoate <=> (S)-2-Aceto-2-hydroxybutanoate + CO2 (R08648, EC 2.2.1.6). Catalysed by acetolactate synthase I/II/III large subunit: ilvI; acetolactate synthase I/III small subunit: ilvH.
7) (S)-2-Aceto-2-hydroxybutanoate <=> (R)-3-Hydroxy-3-methyl-2-oxopentanoate (R05069, EC 1.1.1.86). Catalysed by ketol-acid reductoisomerase: ilvC.
8) (R)-3-Hydroxy-3-methyl-2-oxopentanoate <=> (R)-2,3-Dihydroxy-3-methylpentanoate. (R)-2,3-Dihydroxy-3-methylpentanoate + NADP+ <=> (R)-3-Hydroxy-3-methyl-2-oxopentanoate + NADPH + H+ (R05068, EC 1.1.1.86). Catalysed by ketol-acid reductoisomerase: ilvC.
9) (R)-2,3-Dihydroxy-3-methylpentanoate => (S)-3-Methyl-2-oxopentanoic acid. Reaction R05070. No gene is listed for this step.
10) (S)-3-Methyl-2-oxopentanoic acid => L-Isoleucine. L-Isoleucine + 2-Oxoglutarate <=> (S)-3-Methyl-2-oxopentanoic acid + L-Glutamate (R02199, EC 2.6.1.42). Catalysed by branched-chain amino acid aminotransferase: ilvE.

Isoleucine biosynthesis, pyruvate => 2-oxobutanoate (module M00535, partly present)
1) Pyruvate => (R)-2-Methylmalate. Acetyl-CoA + Pyruvate + H2O <=> (R)-2-Methylmalate + CoA (R07399, EC 2.3.3.21). Catalysed by (R)-citramalate synthase: cimA (MMAB1_3043).
2) (R)-2-Methylmalate => 2-Methylmaleate. (R)-2-Methylmalate <=> 2-Methylmaleate + H2O (R03896, EC 4.2.1.35). Catalysed by 3-isopropylmalate/(R)-2-methylmalate dehydratase large subunit: leuC (MMAB1_0393); 3-isopropylmalate/(R)-2-methylmalate dehydratase small subunit: MMAB1_0394.
3) 2-Methylmaleate => D-erythro-3-Methylmalate. 2-Methylmaleate + H2O <=> D-erythro-3-Methylmalate (R03898, EC 4.2.1.35). Catalysed by 3-isopropylmalate/(R)-2-methylmalate dehydratase large subunit: leuC; 3-isopropylmalate/(R)-2-methylmalate dehydratase small subunit: MMAB1_0394.
4) D-erythro-3-Methylmalate => 2-Oxobutanoate. Reaction R00994. No gene is listed for this step.

Leucine biosynthesis, 2-oxoisovalerate => 2-oxoisocaproate (module M00432, partly present)
1) 3-Methyl-2-oxobutanoic acid + Acetyl-CoA => alpha-Isopropylmalate. alpha-Isopropylmalate + CoA <=> Acetyl-CoA + 3-Methyl-2-oxobutanoic acid + H2O (R01213, EC 2.3.3.13). Catalysed by 2-isopropylmalate synthase: leuA (MMAB1_1000).
2) alpha-Isopropylmalate <=> (2R,3S)-3-Isopropylmalate. alpha-Isopropylmalate <=> 2-Isopropylmaleate + H2O (R03968, EC 4.2.1.33). Catalysed by 3-isopropylmalate/(R)-2-methylmalate dehydratase large subunit: leuC; 3-isopropylmalate/(R)-2-methylmalate dehydratase small subunit: MMAB1_0394. Then: (2R,3S)-3-Isopropylmalate <=> 2-Isopropylmaleate + H2O (R04001, EC 4.2.1.33). Catalysed by 3-isopropylmalate/(R)-2-methylmalate dehydratase large subunit: leuC; 3-isopropylmalate/(R)-2-methylmalate dehydratase small subunit: MMAB1_0394.
3) (2R,3S)-3-Isopropylmalate => 4-Methyl-2-oxopentanoate. Reaction R04426 then R01652. No gene is listed for this step.

Further reactions
  L-Leucine <=> 4-Methyl-2-oxopentanoate. L-Leucine + 2-Oxoglutarate <=> 4-Methyl-2-oxopentanoate + L-Glutamate (R01090, EC 2.6.1.42). Catalysed by branched-chain amino acid aminotransferase: ilvE.
